Cutin, suberine and wax biosynthesis - Mycolicibacterium aurum
KEGG pathway mauu00073
Organism: Mycolicibacterium aurum (Prokaryotes > Bacteria > Actinomycetota > Mycolicibacterium)
The steps and any description are KEGG's general ones. This genome's genes are matched to them by orthology.
Class: Metabolism > Lipid metabolism

## Reactions
Long-chain acyl-CoA + Primary alcohol => Wax ester. Long-chain acyl-CoA + Long-chain alcohol <=> CoA + Wax ester (R13459, EC 2.3.1.75). Catalysed by wax synthase / diacylglycerol O-acyltransferase: wax-dgaT_1 (NCTC10437_00234), tgs2_1 (NCTC10437_00342), wax-dgaT_2 (NCTC10437_00431), wax-dgaT_3 (NCTC10437_00859), tgs3 (NCTC10437_01467), wax-dgaT_4 (NCTC10437_02108), tgs2_2 (NCTC10437_03481), tgs1 (NCTC10437_03559), wax-dgaT_5 (NCTC10437_03821), wax-dgaT_6 (NCTC10437_03968), wax-dgaT_7 (NCTC10437_04458), tgs2_3 (NCTC10437_05545).
Long-chain acyl-CoA => Long-chain alcohol. Long-chain acyl-CoA + 2 NADPH + 2 H+ <=> Long-chain alcohol + 2 NADP+ + CoA (R10104, EC 1.2.1.84). Catalysed by alcohol-forming fatty acyl-CoA reductase: acr1_2 (NCTC10437_01244).
